Aminoacyl-tRNA biosynthesis - Myotis daubentonii (Daubenton's bat)
KEGG pathway mdt00970
Organism: Myotis daubentonii (Daubenton's bat) (Eukaryotes > Animals > Mammals > Chiroptera)
Genes are placed on KEGG's reference pathway by orthology. The organism may not use every step.
Class: Genetic Information Processing > Translation

[Reactions]
- L-Tyrosine => L-Tyrosyl-tRNA(Tyr). ATP + L-Tyrosine + tRNA(Tyr) <=> AMP + Diphosphate + L-Tyrosyl-tRNA(Tyr) (R02918, EC 6.1.1.1). Catalysed by tyrosyl-tRNA synthetase: YARS2 (132227442), YARS1 (132231357).
- L-Alanine => L-Alanyl-tRNA. ATP + L-Alanine + tRNA(Ala) <=> AMP + Diphosphate + L-Alanyl-tRNA (R03038, EC 6.1.1.7). Catalysed by alanyl-tRNA synthetase: AARS1 (132217351), AARS2 (132237275).
- L-Arginine => L-Arginyl-tRNA(Arg). ATP + L-Arginine + tRNA(Arg) <=> AMP + Diphosphate + L-Arginyl-tRNA(Arg) (R03646, EC 6.1.1.19). Catalysed by arginyl-tRNA synthetase: RARS1 (132235945), RARS2 (132237094).
- L-Asparagine => L-Asparaginyl-tRNA(Asn). ATP + L-Asparagine + tRNA(Asn) <=> AMP + Diphosphate + L-Asparaginyl-tRNA(Asn) (R03648, EC 6.1.1.22). Catalysed by asparaginyl-tRNA synthetase: NARS1 (132239630), NARS2 (132240745).
- L-Asparaginyl-tRNA(Asn) => L-Aspartyl-tRNA(Asn). L-Asparaginyl-tRNA(Asn) + L-Glutamate + Orthophosphate + ADP <=> L-Aspartyl-tRNA(Asn) + L-Glutamine + ATP + H2O (R04212, EC 6.3.5.6). Catalysed by aspartyl-tRNA(Asn)/glutamyl-tRNA(Gln) amidotransferase subunit A: QRSL1 (132237032); aspartyl-tRNA(Asn)/glutamyl-tRNA(Gln) amidotransferase subunit B: GATB (132235468); aspartyl-tRNA(Asn)/glutamyl-tRNA(Gln) amidotransferase subunit C: GATC (132221824).
- L-Cysteine => L-Cysteinyl-tRNA(Cys). ATP + L-Cysteine + tRNA(Cys) <=> AMP + Diphosphate + L-Cysteinyl-tRNA(Cys) (R03650, EC 6.1.1.16). Catalysed by cysteinyl-tRNA synthetase: CARS2 (132228544), CARS1 (132241797).
- L-Glutamine => Glutaminyl-tRNA. ATP + L-Glutamine + tRNA(Gln) <=> AMP + Diphosphate + Glutaminyl-tRNA (R03652, EC 6.1.1.18). Catalysed by glutaminyl-tRNA synthetase: QARS1 (132215873).
- Glutaminyl-tRNA => L-Glutamyl-tRNA(Gln). Glutaminyl-tRNA + L-Glutamate + Orthophosphate + ADP <=> L-Glutamyl-tRNA(Gln) + L-Glutamine + ATP + H2O (R03905, EC 6.3.5.7). Catalysed by aspartyl-tRNA(Asn)/glutamyl-tRNA(Gln) amidotransferase subunit A: QRSL1; aspartyl-tRNA(Asn)/glutamyl-tRNA(Gln) amidotransferase subunit B: GATB; aspartyl-tRNA(Asn)/glutamyl-tRNA(Gln) amidotransferase subunit C: GATC.
- Glycine => Glycyl-tRNA(Gly). ATP + Glycine + tRNA(Gly) <=> AMP + Diphosphate + Glycyl-tRNA(Gly) (R03654, EC 6.1.1.14). Catalysed by glycyl-tRNA synthetase: GARS1 (132243094).
- L-Histidine => L-Histidyl-tRNA(His). ATP + L-Histidine + tRNA(His) <=> AMP + Diphosphate + L-Histidyl-tRNA(His) (R03655, EC 6.1.1.21). Catalysed by histidyl-tRNA synthetase: HARS1 (132235730), HARS2 (132235731).
- L-Isoleucine => L-Isoleucyl-tRNA(Ile). ATP + L-Isoleucine + tRNA(Ile) <=> AMP + Diphosphate + L-Isoleucyl-tRNA(Ile) (R03656, EC 6.1.1.5). Catalysed by isoleucyl-tRNA synthetase: IARS1 (132211766), IARS2 (132222611).
- L-Leucine => L-Leucyl-tRNA. ATP + L-Leucine + tRNA(Leu) <=> AMP + Diphosphate + L-Leucyl-tRNA (R03657, EC 6.1.1.4). Catalysed by leucyl-tRNA synthetase: LARS2 (132215684), LARS1 (132235808).
- L-Lysine => L-Lysyl-tRNA. ATP + L-Lysine + tRNA(Lys) <=> AMP + Diphosphate + L-Lysyl-tRNA (R03658, EC 6.1.1.6). Catalysed by lysyl-tRNA synthetase, class II: KARS1 (132217312).
- L-Methionine => L-Methionyl-tRNA. ATP + L-Methionine + tRNA(Met) <=> AMP + Diphosphate + L-Methionyl-tRNA (R03659, EC 6.1.1.10). Catalysed by methionyl-tRNA synthetase: MARS1 (132227809), MARS2 (132238076).
- L-Methionyl-tRNA + 10-Formyltetrahydrofolate <=> Tetrahydrofolate + N-Formylmethionyl-tRNA (R03940, EC 2.1.2.9). Catalysed by methionyl-tRNA formyltransferase: MTFMT (132235635).
- L-Phenylalanine => L-Phenylalanyl-tRNA(Phe). ATP + L-Phenylalanine + tRNA(Phe) <=> AMP + Diphosphate + L-Phenylalanyl-tRNA(Phe) (R03660, EC 6.1.1.20). Catalysed by phenylalanyl-tRNA synthetase alpha chain: FARS2 (132230686), FARSA (132234928); phenylalanyl-tRNA synthetase beta chain: FARSB (132238283).
- L-Proline => L-Prolyl-tRNA(Pro). ATP + L-Proline + tRNA(Pro) <=> AMP + Diphosphate + L-Prolyl-tRNA(Pro) (R03661, EC 6.1.1.15). Catalysed by prolyl-tRNA synthetase: PARS2 (132231033); bifunctional glutamyl/prolyl-tRNA synthetase: EPRS1 (132222462).
- L-Serine => L-Seryl-tRNA(Ser). ATP + L-Serine + tRNA(Ser) <=> AMP + Diphosphate + L-Seryl-tRNA(Ser) (R03662, EC 6.1.1.11). Catalysed by seryl-tRNA synthetase: SARS2 (132216919), SARS1 (132220597).
- L-Threonine => L-Threonyl-tRNA(Thr). ATP + L-Threonine + tRNA(Thr) <=> AMP + Diphosphate + L-Threonyl-tRNA(Thr) (R03663, EC 6.1.1.3). Catalysed by threonyl-tRNA synthetase: TARS2 (132220265), TARS3 (132222935), TARS1 (132233777).
- L-Tryptophan => L-Tryptophanyl-tRNA(Trp). ATP + L-Tryptophan + tRNA(Trp) <=> AMP + Diphosphate + L-Tryptophanyl-tRNA(Trp) (R03664, EC 6.1.1.2). Catalysed by tryptophanyl-tRNA synthetase: WARS2 (132220684), WARS1 (132229862).
- L-Valine => L-Valyl-tRNA(Val). ATP + L-Valine + tRNA(Val) <=> AMP + Diphosphate + L-Valyl-tRNA(Val) (R03665, EC 6.1.1.9). Catalysed by valyl-tRNA synthetase: VARS2 (132237528), VARS1 (132237683).
- L-Aspartate => L-Aspartyl-tRNA(Asp). tRNA(Asp) + L-Aspartate + ATP <=> L-Aspartyl-tRNA(Asp) + Diphosphate + AMP (R05577, EC 6.1.1.12). Catalysed by aspartyl-tRNA synthetase: DARS2 (132220956); aspartyl-tRNA synthetase: DARS1 (132238673).
- L-Glutamate => L-Glutamyl-tRNA(Glu). tRNA(Glu) + L-Glutamate + ATP <=> L-Glutamyl-tRNA(Glu) + Diphosphate + AMP (R05578, EC 6.1.1.17). Catalysed by glutamyl-tRNA synthetase: EARS2 (132232661); bifunctional glutamyl/prolyl-tRNA synthetase: EPRS1.
- L-Serine => L-Seryl-tRNA(Sec). ATP + L-Serine + tRNA(Sec) <=> AMP + Diphosphate + L-Seryl-tRNA(Sec) (R08218, EC 6.1.1.11). Catalysed by seryl-tRNA synthetase: SARS2, SARS1.
- L-Seryl-tRNA(Sec) => O-Phosphoseryl-tRNA(Sec). L-Seryl-tRNA(Sec) + ATP <=> O-Phosphoseryl-tRNA(Sec) + ADP (R08223, EC 2.7.1.164). Catalysed by O-phosphoseryl-tRNA(Sec) kinase: PSTK (132214478).
- O-Phosphoseryl-tRNA(Sec) => L-Selenocysteinyl-tRNA(Sec). O-Phosphoseryl-tRNA(Sec) + Selenophosphoric acid + H2O <=> L-Selenocysteinyl-tRNA(Sec) + 2 Orthophosphate (R08224, EC 2.9.1.2). Catalysed by O-phospho-L-seryl-tRNASec:L-selenocysteinyl-tRNA synthase: SEPSECS (132220712).
